CDP-diacylglycerol biosynthesis in Stemphylium lycopersici

Class: Phospholipid metabolism. Proteins placed by automatic annotation (unreviewed entries).

Sub-pathway: CDP-diacylglycerol from sn-glycerol 3-phosphate
Step 3 of 3: phosphatidate cytidylyltransferase (EC 2.7.7.41). Genes: DDE83_006912 (A0A364MY60)
  a 1,2-diacyl-sn-glycero-3-phosphate + CTP + H(+) = a CDP-1,2-diacyl-sn-glycerol + diphosphate [RHEA:16229]

Not placed at a step:
Other members. Genes: DDE83_000104 (A0A364NGX9)
